Protein homeostasis > proteolysis > metallopeptidase activities > FtsH endopeptidase activities > FtsH mitochondrial protease complexes > FtsH3/10 matrix-AAA protease heterodimers > component prohibitin
Calamus simplicifolius, MapMan bin assignment (PLAZA 5.0)

Identifier: 19.4.5.8.1.2.2
Parent bin: Protein homeostasis > proteolysis > metallopeptidase activities > FtsH endopeptidase activities > FtsH mitochondrial protease complexes > FtsH3/10 matrix-AAA protease heterodimers

Genes assigned to this bin (2):
- CALSI_Maker00013309
- CALSI_Maker00021079
